Glycine, serine, alanine, and threonine metabolism in Bifidobacterium kashiwanohense DSM 21854
Subsystem of AGORA2 Bifidobacterium kashiwanohense DSM 21854, a genome-scale metabolic model of Bifidobacterium kashiwanohense DSM 21854, version 2.01. It holds 16 reactions and 18 genes.

- L-aspartate + ATP → 4-Phospho-L-aspartate + ADP in the cytosol. aspartate kinase, irreversible, encoded by (g.239945.CDS.1085 or g.239945.CDS.1593) or g.239945.CDS.1608.
- L-Aspartate 4-semialdehyde + Nicotinamide adenine dinucleotide phosphate + hydrogenphosphate ⇌ 4-Phospho-L-aspartate + proton + Nicotinamide adenine dinucleotide phosphate - reduced in the cytosol. aspartate-semialdehyde dehydrogenase (EC 1.2.1.11), encoded by g.239945.CDS.1427 or g.239945.CDS.1427.
- Choline + Nicotinamide adenine dinucleotide → betaine aldehyde + proton + Nicotinamide adenine dinucleotide - reduced in the cytosol. choline dehydrogenase (EC 1.1.1.-, 1.1.1.1), encoded by g.239945.CDS.660.
- S-Aminomethyldihydrolipoylprotein + 5,6,7,8-Tetrahydrofolate → Dihydrolipolprotein + 5,10-Methylenetetrahydrofolate + Ammonium in the cytosol. glycine cleavage complex (EC 2.1.2.10), encoded by unknown gene and g.239945.CDS.649.
- Dihydrolipolprotein + Nicotinamide adenine dinucleotide → proton + Lipoylprotein + Nicotinamide adenine dinucleotide - reduced in the cytosol. glycine-cleavage complex (EC 1.8.1.4), encoded by (g.239945.CDS.649 and unknown genes and g.239945.CDS.649 and unknown gene).
- L-serine + 5,6,7,8-Tetrahydrofolate ⇌ Glycine + Water + 5,10-Methylenetetrahydrofolate in the cytosol. Glycine Hydroxymethyltransferase, Reversible (EC 2.1.2.1), encoded by g.239945.CDS.1154.
- L-homoserine + Nicotinamide adenine dinucleotide ⇌ L-Aspartate 4-semialdehyde + proton + Nicotinamide adenine dinucleotide - reduced in the cytosol. homoserine dehydrogenase (NADH) (EC 1.1.1.3), encoded by g.239945.CDS.1882 or g.239945.CDS.1882.
- L-homoserine + Nicotinamide adenine dinucleotide phosphate ⇌ L-Aspartate 4-semialdehyde + proton + Nicotinamide adenine dinucleotide phosphate - reduced in the cytosol. homoserine dehydrogenase (NADPH) (EC 1.1.1.3), encoded by g.239945.CDS.1882 or g.239945.CDS.1882.
- ATP + L-homoserine → ADP + proton + O-phosphonato-L-homoserine(2-) in the cytosol. homoserine kinase (EC 2.7.1.39), encoded by g.239945.CDS.1641.
- Water + O-phosphonato-L-homoserine(2-) → hydrogenphosphate + L-threonine in the cytosol. Threonine Synthase (EC 4.2.3.1), encoded by g.239945.CDS.1873.
- L-threonine → Acetaldehyde + Glycine in the cytosol. Threonine aldolase, encoded by g.239945.CDS.876.
- L-threonine → 2-Oxobutanoate + Ammonium in the cytosol. L-Threonine Deaminase (EC 4.3.1.19), encoded by g.239945.CDS.1096.
- 3-Phospho-D-glycerate + Nicotinamide adenine dinucleotide ⇌ 3-phosphonatooxypyruvate(3-) + proton + Nicotinamide adenine dinucleotide - reduced in the cytosol. 3-Phospho-D-glycerateNAD+ 2-oxidoreductase (EC 1.1.1.95), encoded by g.239945.CDS.693 or g.239945.CDS.873 or g.239945.CDS.1779.
- 3-phosphonatooxypyruvate(3-) + L-glutamate → 2-Oxoglutarate + O-Phospho-L-serine in the cytosol. Phosphoserine Transaminase (EC 2.6.1.52), encoded by g.239945.CDS.856.
- Water + O-Phospho-L-serine → hydrogenphosphate + L-serine in the cytosol. Phosphoserine Phosphatase (L-Serine) (EC 3.1.3.3), encoded by g.239945.CDS.500.
- Hydrogen sulfide + L-serine → L-cysteine + Water in the cytosol. L-Serine hydro-lyase (adding homocysteine), encoded by g.239945.CDS.739.

Genes: g.239945.CDS.1427, g.239945.CDS.1085, g.239945.CDS.1593, g.239945.CDS.1608, g.239945.CDS.660, g.239945.CDS.739, g.239945.CDS.649, g.239945.CDS.1154, g.239945.CDS.1882, g.239945.CDS.1641, g.239945.CDS.693, g.239945.CDS.873, g.239945.CDS.1779, g.239945.CDS.856, g.239945.CDS.500, g.239945.CDS.876, g.239945.CDS.1096, g.239945.CDS.1873